Organism: Blautia liquoris. Proteins placed by automatic annotation (unreviewed entries).

Member: D-alanine--D-alanine ligase (EC 6.3.2.4). Genes: ddl (INP51_01520, A0A7M2RI73)
  2 D-alanine + ATP = D-alanyl-D-alanine + ADP + phosphate + H(+) [RHEA:11224]
Member: UDP-N-acetylmuramate dehydrogenase (EC 1.3.1.98). Genes: murB (INP51_01925, A0A7M2RJM0)
  UDP-N-acetyl-alpha-D-muramate + NADP(+) = UDP-N-acetyl-3-O-(1-carboxyvinyl)-alpha-D-glucosamine + NADPH + H(+) [RHEA:12248]
Member: glutamate racemase (EC 5.1.1.3). Genes: murI (INP51_01575, A0A7M2RI83)
  L-glutamate = D-glutamate [RHEA:12813]
Member: UDP-N-acetylmuramoyl-L-alanine--D-glutamate ligase (EC 6.3.2.9). Genes: murD (INP51_04560, A0A7M2RKZ3)
  UDP-N-acetyl-alpha-D-muramoyl-L-alanine + D-glutamate + ATP = UDP-N-acetyl-alpha-D-muramoyl-L-alanyl-D-glutamate + ADP + phosphate + H(+) [RHEA:16429]
Member: UDP-N-acetylglucosamine 1-carboxyvinyltransferase (EC 2.5.1.7). Genes: murA (INP51_00225, A0A7M2RIS7), murA (INP51_04570, A0A7M2RIZ4)
  phosphoenolpyruvate + UDP-N-acetyl-alpha-D-glucosamine = UDP-N-acetyl-3-O-(1-carboxyvinyl)-alpha-D-glucosamine + phosphate [RHEA:18681]
Member: UDP-N-acetylmuramate--L-alanine ligase (EC 6.3.2.8). Genes: murC (INP51_14140, A0A7M2RG07)
  UDP-N-acetyl-alpha-D-muramate + L-alanine + ATP = UDP-N-acetyl-alpha-D-muramoyl-L-alanine + ADP + phosphate + H(+) [RHEA:23372]
Member: UDP-N-acetylmuramoyl-L-alanyl-D-glutamate--2,6-diaminopimelate ligase (EC 6.3.2.13). Genes: murE (INP51_04465, A0A7M2RIX5)
  UDP-N-acetyl-alpha-D-muramoyl-L-alanyl-D-glutamate + meso-2,6-diaminopimelate + ATP = UDP-N-acetyl-alpha-D-muramoyl-L-alanyl-gamma-D-glutamyl-meso-2,6-diaminopimelate + ADP + phosphate + H(+) [RHEA:23676]
Member: peptidoglycan glycosyltransferase (EC 2.4.99.28). Genes: INP51_00875 (A0A7M2RHS3)
  [GlcNAc-(1->4)-Mur2Ac(oyl-L-Ala-gamma-D-Glu-L-Lys-D-Ala-D-Ala)](n)-di-trans,octa-cis-undecaprenyl diphosphate + beta-D-GlcNAc-(1->4)-Mur2Ac(oyl-L-Ala-gamma-D-Glu-L-Lys-D-Ala-D-Ala)-di-trans,octa-cis-undecaprenyl diphosphate = [GlcNAc-(1->4)-Mur2Ac(oyl-L-Ala-gamma-D-Glu-L-Lys-D-Ala-D-Ala)](n+1)-di-trans,octa-cis-undecaprenyl diphosphate + di-trans,octa-cis-undecaprenyl diphosphate + H(+) [RHEA:23708]
Member: UDP-N-acetylmuramoyl-tripeptide--D-alanyl-D-alanine ligase (EC 6.3.2.10). Genes: murF (INP51_01525, A0A7M2RH88)
  D-alanyl-D-alanine + UDP-N-acetyl-alpha-D-muramoyl-L-alanyl-gamma-D-glutamyl-meso-2,6-diaminopimelate + ATP = UDP-N-acetyl-alpha-D-muramoyl-L-alanyl-gamma-D-glutamyl-meso-2,6-diaminopimeloyl-D-alanyl-D-alanine + ADP + phosphate + H(+) [RHEA:28374]
Member: phospho-N-acetylmuramoyl-pentapeptide-transferase (EC 2.7.8.13). Genes: mraY (INP51_04555, A0A7M2RIR9)
  UDP-N-acetyl-alpha-D-muramoyl-L-alanyl-gamma-D-glutamyl-meso-2,6-diaminopimeloyl-D-alanyl-D-alanine + di-trans,octa-cis-undecaprenyl phosphate = di-trans,octa-cis-undecaprenyl diphospho-N-acetyl-alpha-D-muramoyl-L-alanyl-D-glutamyl-meso-2,6-diaminopimeloyl-D-alanyl-D-alanine + UMP [RHEA:28386]
Member: undecaprenyldiphospho-muramoylpentapeptide beta-N-acetylglucosaminyltransferase (EC 2.4.1.227). Genes: murG (INP51_00505, A0A7M2RJJ1)
  di-trans,octa-cis-undecaprenyl diphospho-N-acetyl-alpha-D-muramoyl-L-alanyl-D-glutamyl-meso-2,6-diaminopimeloyl-D-alanyl-D-alanine + UDP-N-acetyl-alpha-D-glucosamine = di-trans,octa-cis-undecaprenyl diphospho-[N-acetyl-alpha-D-glucosaminyl-(1->4)]-N-acetyl-alpha-D-muramoyl-L-alanyl-D-glutamyl-meso-2,6-diaminopimeloyl-D-alanyl-D-alanine + UDP + H(+) [RHEA:31227]
Other members. Genes: INP51_09345 (A0A7M2RD70), INP51_01130 (A0A7M2RH20), INP51_01515 (A0A7M2RH75), INP51_06065 (A0A7M2RK64), INP51_07765 (A0A7M2RKE3), INP51_03820 (A0A7M2RKW7), INP51_06110 (A0A7M2RLV4)

Pathway: peptidoglycan biosynthesis (cell wall biogenesis) in Blautia liquoris.
